Organism: Zea mays
Source: MaizeCyc Gramene table (computationally predicted pathway/genome database)

Steps:
1. D-erythrose 4-phosphate + D-xylulose 5-phosphate <=> β-D-fructofuranose 6-phosphate + D-glyceraldehyde 3-phosphate (EC 2.2.1.1)
   enzyme: Transketolase, encoded by GBWI-79238, GBWI-51674
2. D-ribulose 5-phosphate <=> D-xylulose 5-phosphate (EC 5.1.3.1)
   enzyme: Ribulose-phosphate 3-epimerase, encoded by GBWI-82639, GBWI-59619, GBWI-53910
3. D-ribose 5-phosphate + D-xylulose 5-phosphate <=> D-sedoheptulose 7-phosphate + D-glyceraldehyde 3-phosphate (EC 2.2.1.1)
   enzyme: Transketolase, encoded by GBWI-79238, GBWI-51674
   follows step 1

Genes (5): GBWI-79238, GBWI-51674, GBWI-82639, GBWI-59619, GBWI-53910

This is the pathway pentose phosphate pathway (partial)

Identifier: P21-PWY
Synonyms: pentose phosphate pathway, Mycoplasma pneumonia
Pathway class: Pentose Phosphate Pathways
Evidence in the reference record: computational
